Polypeptide chain elongation in Cryobacterium frigoriphilum

Class: Protein biosynthesis. Proteins placed by automatic annotation (unreviewed entries).

Other members. Genes: efp (E3T55_15775, A0A4R8ZVF4)
